L-lysine biosynthesis via DAP pathway in Blautia liquoris

Class: Amino-acid biosynthesis. Proteins placed by automatic annotation (unreviewed entries).

Sub-pathway: (S)-tetrahydrodipicolinate from L-aspartate
Step 1 of 4: aspartate kinase (EC 2.7.2.4). Genes: INP51_09295 (A0A7M2RD60)
  L-aspartate + ATP = 4-phospho-L-aspartate + ADP [RHEA:23776]
Step 3 of 4: 4-hydroxy-tetrahydrodipicolinate synthase (EC 4.3.3.7). Genes: dapA (INP51_01410, A0A7M2RH54)
  L-aspartate 4-semialdehyde + pyruvate = (2S,4S)-4-hydroxy-2,3,4,5-tetrahydrodipicolinate + H2O + H(+) [RHEA:34171]
Step 4 of 4: 4-hydroxy-tetrahydrodipicolinate reductase (EC 1.17.1.8). Genes: dapB (INP51_01415, A0A7M2RI51)
  (S)-2,3,4,5-tetrahydrodipicolinate + NADP(+) + H2O = (2S,4S)-4-hydroxy-2,3,4,5-tetrahydrodipicolinate + NADPH + H(+) [RHEA:35331]
  (S)-2,3,4,5-tetrahydrodipicolinate + NAD(+) + H2O = (2S,4S)-4-hydroxy-2,3,4,5-tetrahydrodipicolinate + NADH + H(+) [RHEA:35323]

Sub-pathway: DL-2,6-diaminopimelate from (S)-tetrahydrodipicolinate
Step 1 of 1: diaminopimelate dehydrogenase (EC 1.4.1.16). Genes: INP51_08365 (A0A7M2RDL3)
  meso-2,6-diaminopimelate + NADP(+) + H2O = (S)-2-amino-6-oxoheptanedioate + NH4(+) + NADPH + H(+) [RHEA:13561]

Sub-pathway: LL-2,6-diaminopimelate from (S)-tetrahydrodipicolinate (aminotransferase route)
Step 1 of 1: LL-diaminopimelate aminotransferase (EC 2.6.1.83). Genes: dapL (INP51_06790, A0A7M2RKW1)
  (2S,6S)-2,6-diaminopimelate + 2-oxoglutarate = (S)-2,3,4,5-tetrahydrodipicolinate + L-glutamate + H2O + H(+) [RHEA:23988]

Sub-pathway: DL-2,6-diaminopimelate from LL-2,6-diaminopimelate
Step 1 of 1: diaminopimelate epimerase (EC 5.1.1.7). Genes: dapF (INP51_00620, A0A7M2RGR8)
  (2S,6S)-2,6-diaminopimelate = meso-2,6-diaminopimelate [RHEA:15393]
